Organism: Saccharothrix variisporea. Proteins placed by automatic annotation (unreviewed entries).

Sub-pathway: AMP from IMP
Step 1 of 2: adenylosuccinate synthase (EC 6.3.4.4). Genes: purA (DFJ66_0445, A0A495X050), purA (DFJ66_5042, A0A495XCM8)
  IMP + L-aspartate + GTP = N(6)-(1,2-dicarboxyethyl)-AMP + GDP + phosphate + 2 H(+) [RHEA:15753]
Step 2 of 2: adenylosuccinate lyase (EC 4.3.2.2). Genes: DFJ66_5066 (A0A495XBC4)
  N(6)-(1,2-dicarboxyethyl)-AMP = fumarate + AMP [RHEA:16853]
  (2S)-2-[5-amino-1-(5-phospho-beta-D-ribosyl)imidazole-4-carboxamido]succinate = 5-amino-1-(5-phospho-beta-D-ribosyl)imidazole-4-carboxamide + fumarate [RHEA:23920]

Pathway: AMP biosynthesis via de novo pathway (purine metabolism) in Saccharothrix variisporea.
